Valine, leucine and isoleucine degradation - Natronosporangium hydrolyticum
KEGG pathway nhy00280
Organism: Natronosporangium hydrolyticum (Prokaryotes > Bacteria > Actinomycetota > Natronosporangium)
Derived from the reference map by orthology, which does not show that the pathway is active here.
Class: Metabolism > Amino acid metabolism

Leucine degradation, leucine => acetoacetate + acetyl-CoA (module M00036, partly present):
1) L-Leucine <=> 4-Methyl-2-oxopentanoate. L-Leucine + 2-Oxoglutarate <=> 4-Methyl-2-oxopentanoate + L-Glutamate (R01090, EC 2.6.1.42). Catalysed by branched-chain amino acid aminotransferase: JQS43_18760, JQS43_21055.
2) 4-Methyl-2-oxopentanoate + Enzyme N6-(lipoyl)lysine => [Dihydrolipoyllysine-residue (2-methylpropanoyl)transferase] S-(3-methylbutanoyl)dihydrolipoyllysine. 4-Methyl-2-oxopentanoate + Thiamin diphosphate <=> 3-Methyl-1-hydroxybutyl-ThPP + CO2 (R07601, EC 1.2.4.4). Catalysed by 2-oxoisovalerate dehydrogenase E1 component subunit alpha: pdhA (JQS43_25295); 2-oxoisovalerate dehydrogenase E1 component subunit beta: JQS43_25300. Then: 3-Methyl-1-hydroxybutyl-ThPP + Enzyme N6-(lipoyl)lysine <=> [Dihydrolipoyllysine-residue (2-methylpropanoyl)transferase] S-(3-methylbutanoyl)dihydrolipoyllysine + Thiamin diphosphate (R07602, EC 1.2.4.4). Catalysed by 2-oxoisovalerate dehydrogenase E1 component subunit alpha: pdhA; 2-oxoisovalerate dehydrogenase E1 component subunit beta: JQS43_25300.
3) [Dihydrolipoyllysine-residue (2-methylpropanoyl)transferase] S-(3-methylbutanoyl)dihydrolipoyllysine => 3-Methylbutanoyl-CoA + Enzyme N6-(dihydrolipoyl)lysine. 3-Methylbutanoyl-CoA + Enzyme N6-(dihydrolipoyl)lysine <=> CoA + [Dihydrolipoyllysine-residue (2-methylpropanoyl)transferase] S-(3-methylbutanoyl)dihydrolipoyllysine (R04097, EC 2.3.1.168). Catalysed by 2-oxoisovalerate dehydrogenase E2 component (dihydrolipoyl transacylase): JQS43_25305.
4) Enzyme N6-(dihydrolipoyl)lysine => Enzyme N6-(lipoyl)lysine. Enzyme N6-(dihydrolipoyl)lysine + NAD+ <=> Enzyme N6-(lipoyl)lysine + NADH + H+ (R07618, EC 1.8.1.4). Catalysed by dihydrolipoyl dehydrogenase: lpdA (JQS43_07820).
5) From the product of step 3: 3-Methylbutanoyl-CoA => 3-Methylcrotonyl-CoA. 3-Methylbutanoyl-CoA + FAD <=> 3-Methylcrotonyl-CoA + FADH2 (R04095, EC 1.3.8.7). Catalysed by acyl-CoA dehydrogenase: JQS43_19365.
6) 3-Methylcrotonyl-CoA => 3-Methylglutaconyl-CoA. Reaction R04138. No gene is listed for this step.
7) 3-Methylglutaconyl-CoA <=> (S)-3-Hydroxy-3-methylglutaryl-CoA. (S)-3-Hydroxy-3-methylglutaryl-CoA <=> 3-Methylglutaconyl-CoA + H2O (R02085, EC 4.2.1.18). Catalysed by methylglutaconyl-CoA hydratase: JQS43_07255.
8) (S)-3-Hydroxy-3-methylglutaryl-CoA => Acetoacetate. (S)-3-Hydroxy-3-methylglutaryl-CoA <=> Acetyl-CoA + Acetoacetate (R01360, EC 4.1.3.4). Catalysed by hydroxymethylglutaryl-CoA lyase: JQS43_00185.

Propanoyl-CoA metabolism, propanoyl-CoA => succinyl-CoA (module M00741, partly present):
1) Propanoyl-CoA => (S)-Methylmalonyl-CoA. ATP + Propanoyl-CoA + HCO3- <=> ADP + Orthophosphate + (S)-Methylmalonyl-CoA (R01859, EC 6.4.1.3). Catalysed by propionyl-CoA carboxylase alpha subunit: JQS43_24215; acetyl-CoA/propionyl-CoA/long-chain acyl-CoA carboxylase, biotin carboxylase, biotin carboxyl carrier protein: JQS43_02545, JQS43_06245; acetyl-CoA/propionyl-CoA carboxylase carboxyl transferase subunit: JQS43_17070; propionyl-CoA/long-chain acyl-CoA carboxylase carboxyl transferase subunit: JQS43_02585.
2) (S)-Methylmalonyl-CoA <=> (R)-Methylmalonyl-CoA. (R)-Methylmalonyl-CoA <=> (S)-Methylmalonyl-CoA (R02765, EC 5.1.99.1). Catalysed by methylmalonyl-CoA/ethylmalonyl-CoA epimerase: mce (JQS43_06155).
3) (R)-Methylmalonyl-CoA <=> Succinyl-CoA (R00833, EC 5.4.99.2). Catalysed by methylmalonyl-CoA mutase, N-terminal domain: JQS43_03815.

Further reactions:
  3-Methyl-2-oxobutanoic acid + Thiamin diphosphate => 2-Methyl-1-hydroxypropyl-ThPP. 3-Methyl-2-oxobutanoic acid + Thiamin diphosphate <=> 2-Methyl-1-hydroxypropyl-ThPP + CO2 (R07599, EC 1.2.4.4). Catalysed by 2-oxoisovalerate dehydrogenase E1 component subunit alpha: pdhA; 2-oxoisovalerate dehydrogenase E1 component subunit beta: JQS43_25300.
  2-Methyl-1-hydroxypropyl-ThPP + Enzyme N6-(lipoyl)lysine <=> [Dihydrolipoyllysine-residue (2-methylpropanoyl)transferase] S-(2-methylpropanoyl)dihydrolipoyllysine + Thiamin diphosphate (R07600, EC 1.2.4.4). Catalysed by 2-oxoisovalerate dehydrogenase E1 component subunit alpha: pdhA; 2-oxoisovalerate dehydrogenase E1 component subunit beta: JQS43_25300.
  (S)-3-Methyl-2-oxopentanoic acid + Thiamin diphosphate => 2-Methyl-1-hydroxybutyl-ThPP. (S)-3-Methyl-2-oxopentanoic acid + Thiamin diphosphate <=> 2-Methyl-1-hydroxybutyl-ThPP + CO2 (R07603, EC 1.2.4.4). Catalysed by 2-oxoisovalerate dehydrogenase E1 component subunit alpha: pdhA; 2-oxoisovalerate dehydrogenase E1 component subunit beta: JQS43_25300.
  Enzyme N6-(lipoyl)lysine + 2-Methyl-1-hydroxybutyl-ThPP => [Dihydrolipoyllysine-residue (2-methylpropanoyl)transferase] S-(2-methylbutanoyl)dihydrolipoyllysine + Thiamin diphosphate. 2-Methyl-1-hydroxybutyl-ThPP + Enzyme N6-(lipoyl)lysine <=> [Dihydrolipoyllysine-residue (2-methylpropanoyl)transferase] S-(2-methylbutanoyl)dihydrolipoyllysine + Thiamin diphosphate (R07604, EC 1.2.4.4). Catalysed by 2-oxoisovalerate dehydrogenase E1 component subunit alpha: pdhA; 2-oxoisovalerate dehydrogenase E1 component subunit beta: JQS43_25300.
  [Dihydrolipoyllysine-residue (2-methylpropanoyl)transferase] S-(2-methylbutanoyl)dihydrolipoyllysine => (S)-2-Methylbutanoyl-CoA + Enzyme N6-(dihydrolipoyl)lysine. (S)-2-Methylbutanoyl-CoA + Enzyme N6-(dihydrolipoyl)lysine <=> CoA + [Dihydrolipoyllysine-residue (2-methylpropanoyl)transferase] S-(2-methylbutanoyl)dihydrolipoyllysine (R03174, EC 2.3.1.168). Catalysed by 2-oxoisovalerate dehydrogenase E2 component (dihydrolipoyl transacylase): JQS43_25305.
  (S)-2-Methylbutanoyl-CoA => 2-Methylbut-2-enoyl-CoA. (S)-2-Methylbutanoyl-CoA + Acceptor <=> 2-Methylbut-2-enoyl-CoA + Reduced acceptor (R03172, EC 1.3.8.5, 1.3.8.7). Catalysed by acyl-CoA dehydrogenase: JQS43_19365; short-chain 2-methylacyl-CoA dehydrogenase: JQS43_00195.
  2-Methylbut-2-enoyl-CoA => (2S,3S)-3-Hydroxy-2-methylbutanoyl-CoA. (2S,3S)-3-Hydroxy-2-methylbutanoyl-CoA <=> 2-Methylbut-2-enoyl-CoA + H2O (R04204, EC 4.2.1.17). Catalysed by enoyl-CoA hydratase: JQS43_09110, JQS43_06445.
  2-Methylacetoacetyl-CoA => Propanoyl-CoA + Acetyl-CoA. Propanoyl-CoA + Acetyl-CoA <=> CoA + 2-Methylacetoacetyl-CoA (R00927, EC 2.3.1.16). Catalysed by acetyl-CoA acyltransferase: JQS43_25610, JQS43_07560.
  Acetyl-CoA <=> Acetoacetyl-CoA. 2 Acetyl-CoA <=> CoA + Acetoacetyl-CoA (R00238, EC 2.3.1.16, 2.3.1.9). Catalysed by acetyl-CoA C-acetyltransferase: JQS43_21705, JQS43_06160; acetyl-CoA acyltransferase: JQS43_25610, JQS43_07560.
  [Dihydrolipoyllysine-residue (2-methylpropanoyl)transferase] S-(2-methylpropanoyl)dihydrolipoyllysine => 2-Methylpropanoyl-CoA + Enzyme N6-(dihydrolipoyl)lysine. 2-Methylpropanoyl-CoA + Enzyme N6-(dihydrolipoyl)lysine <=> CoA + [Dihydrolipoyllysine-residue (2-methylpropanoyl)transferase] S-(2-methylpropanoyl)dihydrolipoyllysine (R02662, EC 2.3.1.168). Catalysed by 2-oxoisovalerate dehydrogenase E2 component (dihydrolipoyl transacylase): JQS43_25305.
  2-Methylpropanoyl-CoA => 2-Methylprop-2-enoyl-CoA. 2-Methylpropanoyl-CoA + Acceptor <=> 2-Methylprop-2-enoyl-CoA + Reduced acceptor (R02661, EC 1.3.8.5, 1.3.8.7). Catalysed by acyl-CoA dehydrogenase: JQS43_19365; short-chain 2-methylacyl-CoA dehydrogenase: JQS43_00195.
  2-Methylprop-2-enoyl-CoA => (S)-3-Hydroxyisobutyryl-CoA. 2-Methylprop-2-enoyl-CoA + H2O <=> (S)-3-Hydroxyisobutyryl-CoA (R04224, EC 4.2.1.17). Catalysed by enoyl-CoA hydratase: JQS43_09110, JQS43_06445.
  (S)-3-Hydroxyisobutyrate <=> (S)-Methylmalonate semialdehyde. (S)-3-Hydroxyisobutyrate + NAD+ <=> (S)-Methylmalonate semialdehyde + NADH + H+ (R05066, EC 1.1.1.31). Catalysed by 3-hydroxyisobutyrate dehydrogenase: JQS43_18895.
  (S)-Methylmalonate semialdehyde => Methylmalonate. (S)-Methylmalonate semialdehyde + NAD+ + H2O <=> Methylmalonate + NADH + H+ (R03869, EC 1.2.1.3). Catalysed by aldehyde dehydrogenase (NAD+): JQS43_15460, JQS43_03760, JQS43_06000.
  3-Methylcrotonyl-CoA <=> 3-Hydroxyisovaleryl-CoA. 3-Hydroxyisovaleryl-CoA <=> 3-Methylcrotonyl-CoA + H2O (R04137, EC 4.2.1.17). Catalysed by enoyl-CoA hydratase: JQS43_09110, JQS43_06445.
  Acetoacetate => Acetoacetyl-CoA. ATP + Acetoacetate + CoA <=> AMP + Diphosphate + Acetoacetyl-CoA (R01357, EC 6.2.1.16). Catalysed by acetoacetyl-CoA synthetase: JQS43_20575.
  L-Valine <=> 3-Methyl-2-oxobutanoic acid. L-Valine + 2-Oxoglutarate <=> 3-Methyl-2-oxobutanoic acid + L-Glutamate (R01214, EC 2.6.1.42). Catalysed by branched-chain amino acid aminotransferase: JQS43_18760, JQS43_21055.
  L-Valine <=> 3-Methyl-2-oxobutanoic acid. L-Valine + H2O + NAD+ <=> 3-Methyl-2-oxobutanoic acid + Ammonia + NADH + H+ (R01434, EC 1.4.1.23). Catalysed by valine dehydrogenase (NAD+): JQS43_25005.
  L-Isoleucine <=> (S)-3-Methyl-2-oxopentanoic acid. L-Isoleucine + 2-Oxoglutarate <=> (S)-3-Methyl-2-oxopentanoic acid + L-Glutamate (R02199, EC 2.6.1.42). Catalysed by branched-chain amino acid aminotransferase: JQS43_18760, JQS43_21055.

Compounds on the reference map, across all species:
Acetyl-CoA; Thiamin diphosphate; Succinyl-CoA; Propanoyl-CoA; L-Leucine; 3-Methyl-2-oxobutanoic acid; Acetoacetate; L-Valine; 4-Methyl-2-oxopentanoate; Acetoacetyl-CoA; 2-Methyl-3-oxopropanoate; (S)-3-Hydroxy-3-methylglutaryl-CoA; L-Isoleucine; 2-Methylpropanoyl-CoA; (S)-3-Methyl-2-oxopentanoic acid; (S)-Methylmalonyl-CoA; (R)-3-Amino-2-methylpropanoate; (R)-Methylmalonyl-CoA; Methylmalonate; 3-Methylbutanoyl-CoA; 3-Methylcrotonyl-CoA; 3-Methylglutaconyl-CoA; L-3-Aminoisobutanoate; 2-Methylacetoacetyl-CoA; 2-Methylbut-2-enoyl-CoA; 2-Methylprop-2-enoyl-CoA; (2S,3S)-3-Hydroxy-2-methylbutanoyl-CoA; Branched chain fatty acid; 3-Hydroxyisovaleryl-CoA; (S)-3-Hydroxyisobutyryl-CoA; (S)-3-Hydroxyisobutyrate; (S)-Methylmalonate semialdehyde; Enzyme N6-(lipoyl)lysine; Enzyme N6-(dihydrolipoyl)lysine; 3-Methyl-1-hydroxybutyl-ThPP; [Dihydrolipoyllysine-residue (2-methylpropanoyl)transferase] S-(3-methylbutanoyl)dihydrolipoyllysine; 2-Methyl-1-hydroxypropyl-ThPP; [Dihydrolipoyllysine-residue (2-methylpropanoyl)transferase] S-(2-methylpropanoyl)dihydrolipoyllysine; 2-Methyl-1-hydroxybutyl-ThPP; [Dihydrolipoyllysine-residue (2-methylpropanoyl)transferase] S-(2-methylbutanoyl)dihydrolipoyllysine; (S)-2-Methylbutanoyl-CoA; 3-Hydroxyisovalerate

Related pathways:
  Citrate cycle (TCA cycle); Pyrimidine metabolism; Valine, leucine and isoleucine biosynthesis; Propanoate metabolism; Terpenoid backbone biosynthesis; Biosynthesis of type II polyketide backbone
